Pathway: Peptidoglycan biosynthesis - Pantoea allii
KEGG pathway palt00550
Organism: Pantoea allii (Prokaryotes > Bacteria > Enterobacteria > Pantoea)
Derived from the reference map by orthology, which does not show that the pathway is active here.
Only part of this genome's gene assignments is listed here.
Class: Metabolism > Glycan biosynthesis and metabolism

Peptidoglycan is a macromolecule made of long aminosugar strands cross-linked by short peptides. It forms the cell wall in bacteria surrounding the cytoplasmic membrane. The glycan strands are typically comprised of repeating N-acetylglucosamine (GlcNAc) and N-acetylmuramic acid (MurNAc) disaccharides. Each MurNAc is linked to a peptide of three to five amino acid residues. Disaccharide subunits are first assembled on the cytoplasmic side of the bacterial membrane on a polyisoprenoid anchor (lipid I and II). Polymerization of disaccharide subunits by transglycosylases and cross-linking of glycan strands by transpeptidases occur on the other side of the membrane. Bacterial cell wall biosynthesis inhibitors form a major class of antibiotics.

## Reactions
UDP-N-acetyl-alpha-D-glucosamine => UDP-N-acetyl-3-(1-carboxyvinyl)-D-glucosamine. Phosphoenolpyruvate + UDP-N-acetyl-alpha-D-glucosamine <=> UDP-N-acetyl-3-(1-carboxyvinyl)-D-glucosamine + Orthophosphate (R00660, EC 2.5.1.7). Catalysed by UDP-N-acetylglucosamine 1-carboxyvinyltransferase: murA (ACRPH8_19735).
UDP-N-acetylmuramoyl-L-alanyl-gamma-D-glutamyl-L-lysine + D-Alanyl-D-alanine => UDPMurNAc(oyl-L-Ala-D-gamma-Glu-L-Lys-D-Ala-D-Ala). ATP + UDP-N-acetylmuramoyl-L-alanyl-gamma-D-glutamyl-L-lysine + D-Alanyl-D-alanine <=> ADP + Orthophosphate + UDPMurNAc(oyl-L-Ala-D-gamma-Glu-L-Lys-D-Ala-D-Ala) (R04573, EC 6.3.2.10). Catalysed by UDP-N-acetylmuramoyl-tripeptide--D-alanyl-D-alanine ligase: murF (ACRPH8_18385).
UDPMurNAc(oyl-L-Ala-D-gamma-Glu-L-Lys-D-Ala-D-Ala) + di-trans,poly-cis-Undecaprenyl phosphate => MurAc(oyl-L-Ala-D-gamma-Glu-L-Lys-D-Ala-D-Ala)-diphospho-undecaprenol. UDPMurNAc(oyl-L-Ala-D-gamma-Glu-L-Lys-D-Ala-D-Ala) + di-trans,poly-cis-Undecaprenyl phosphate <=> UMP + MurAc(oyl-L-Ala-D-gamma-Glu-L-Lys-D-Ala-D-Ala)-diphospho-undecaprenol (R05629, EC 2.7.8.13). Catalysed by phospho-N-acetylmuramoyl-pentapeptide-transferase: mraY (ACRPH8_18380).
UDP-N-acetylmuramoyl-L-alanyl-gamma-D-glutamyl-meso-2,6-diaminopimelate + D-Alanyl-D-alanine => UDP-N-acetylmuramoyl-L-alanyl-D-glutamyl-6-carboxy-L-lysyl-D-alanyl-D-alanine. ATP + UDP-N-acetylmuramoyl-L-alanyl-gamma-D-glutamyl-meso-2,6-diaminopimelate + D-Alanyl-D-alanine <=> ADP + Orthophosphate + UDP-N-acetylmuramoyl-L-alanyl-D-glutamyl-6-carboxy-L-lysyl-D-alanyl-D-alanine (R04617, EC 6.3.2.10). Catalysed by UDP-N-acetylmuramoyl-tripeptide--D-alanyl-D-alanine ligase: murF.
UDP-N-acetylmuramoyl-L-alanyl-D-glutamyl-6-carboxy-L-lysyl-D-alanyl-D-alanine + di-trans,poly-cis-Undecaprenyl phosphate => Undecaprenyl-diphospho-N-acetylmuramoyl-L-alanyl-D-glutamyl-meso-2,6-diaminopimeloyl-D-alanyl-D-alanine. UDP-N-acetylmuramoyl-L-alanyl-D-glutamyl-6-carboxy-L-lysyl-D-alanyl-D-alanine + di-trans,poly-cis-Undecaprenyl phosphate <=> UMP + Undecaprenyl-diphospho-N-acetylmuramoyl-L-alanyl-D-glutamyl-meso-2,6-diaminopimeloyl-D-alanyl-D-alanine (R05630, EC 2.7.8.13). Catalysed by phospho-N-acetylmuramoyl-pentapeptide-transferase: mraY.
di-trans,poly-cis-Undecaprenyl diphosphate => di-trans,poly-cis-Undecaprenyl phosphate. di-trans,poly-cis-Undecaprenyl diphosphate + H2O <=> di-trans,poly-cis-Undecaprenyl phosphate + Orthophosphate (R05627, EC 3.6.1.27). Catalysed by undecaprenyl-diphosphatase: bacA (ACRPH8_03515); undecaprenyl-diphosphatase: ybjG (ACRPH8_15200).

## Other genes on the map
mrcB (ACRPH8_18085): penicillin-binding protein 1B [K05365; EC 2.4.99.28, 3.4.16.4]
mrcA (ACRPH8_01875): penicillin-binding protein 1A [K05366; EC 2.4.99.28, 3.4.16.4]
pbpC (ACRPH8_05970): penicillin-binding protein 1C [K05367; EC 2.4.99.28]
mrdA (ACRPH8_03995): penicillin-binding protein 2 [K05515; EC 3.4.16.4]
mrdA (ACRPH8_16205): penicillin-binding protein 2 [K05515; EC 3.4.16.4]
mrdB (ACRPH8_16210): peptidoglycan glycosyltransferase [K05837; EC 2.4.99.28]
